Organism: Pseudidiomarina donghaiensis. Proteins placed by automatic annotation (unreviewed entries).

Sub-pathway: isocitrate from oxaloacetate
Step 1 of 2: citrate synthase (unknown stereospecificity) (EC 2.3.3.16); citrate (Si)-synthase (EC 2.3.3.1). Genes: gltA (CWE24_10780, A0A432XDA6)
  oxaloacetate + acetyl-CoA + H2O = citrate + CoA + H(+) [RHEA:16845]
Step 1 of 2: citrate synthase (unknown stereospecificity) (EC 2.3.3.16); citrate (Si)-synthase (EC 2.3.3.1); 2-methylcitrate synthase (EC 2.3.3.5). Genes: CWE24_11310 (A0A432XCL9)
  oxaloacetate + acetyl-CoA + H2O = citrate + CoA + H(+) [RHEA:16845]
  propanoyl-CoA + oxaloacetate + H2O = (2S,3S)-2-methylcitrate + CoA + H(+) [RHEA:23780]
Step 2 of 2: aconitate hydratase (EC 4.2.1.3); 2-methylisocitrate dehydratase (EC 4.2.1.99). Genes: acnA (CWE24_10915, A0A432XDW6), acnB (CWE24_01510, A0A432XKG5)
  citrate = D-threo-isocitrate [RHEA:10336]
  (2S,3R)-3-hydroxybutane-1,2,3-tricarboxylate = 2-methyl-cis-aconitate + H2O [RHEA:17941]

Sub-pathway: succinate from succinyl-CoA (ligase route)
Step 1 of 1: succinate--CoA ligase (ADP-forming) (EC 6.2.1.5); succinate--CoA ligase (GDP-forming) (EC 6.2.1.4). Genes: sucC (CWE24_10745, A0A432XD80), sucD (CWE24_10740, A0A432XDA1)
  succinate + ATP + CoA = succinyl-CoA + ADP + phosphate [RHEA:17661]
  GTP + succinate + CoA = succinyl-CoA + GDP + phosphate [RHEA:22120]

Sub-pathway: fumarate from succinate (eukaryal route)
Step 1 of 1: succinate dehydrogenase (EC 1.3.5.1). Genes: CWE24_10765 (A0A432XDA2)
  a quinone + succinate = fumarate + a quinol [RHEA:40523]

Sub-pathway: (S)-malate from fumarate
Step 1 of 1: fumarate hydratase (EC 4.2.1.2). Genes: aspA (CWE24_03470, A0A432XLJ0)
  (S)-malate = fumarate + H2O [RHEA:12460]

Not placed at a step:
Other members. Genes: sdhD (CWE24_10770, A0A432XD99)

Pathway: tricarboxylic acid cycle (carbohydrate metabolism) in Pseudidiomarina donghaiensis.
